# DNA damage response > nonhomologous end-joining (NHEJ) repair > Ku70-Ku80 helicase complex > component KU70

Organism: Fragaria vesca
Source: MapMan bin assignment (PLAZA 5.0)

Genes assigned to this bin (1):
- FvH4_4g12150

Identifier: 14.4.1.1
Parent bin: DNA damage response > nonhomologous end-joining (NHEJ) repair > Ku70-Ku80 helicase complex
